Organism: Kineococcus aurantiacus. Proteins placed by automatic annotation (unreviewed entries).

Other members. Genes: BJ968_003283 (A0A7Y9DNF2)

Pathway: UDP-alpha-D-xylose biosynthesis (nucleotide-sugar biosynthesis) in Kineococcus aurantiacus.
